MapMan bin: RNA biosynthesis > transcriptional regulation > AP2/ERF  transcription factor superfamily > transcription factor (AP2)
Species: Lolium perenne
Database: MapMan bin assignment (PLAZA 5.0)
Identifier: 15.5.7.3
Parent bin: RNA biosynthesis > transcriptional regulation > AP2/ERF  transcription factor superfamily

Genes assigned to this bin (22):
V3.Lp_chr7_0.1G5350, V3.Lp_chr7_0.1G12176, V3.Lp_chr2_0G17708, V3.Lp_chr1_0G1696, V3.Lp_chr4_0G13272, V3.Lp_chr3_0G21880, V3.Lp_chr2_0G22964, V3.Lp_chr4_0G24084, V3.Lp_chr4_0G21780, V3.Lp_chr1_0G15634, V3.Lp_chr2_0G22810, V3.Lp_chr4_0G25372, V3.Lp_chr4_0G4682, V3.Lp_chr7_0.1G10474, V3.Lp_chr1_0G13302, V3.Lp_chr6_0G11854, V3.Lp_chr6_0G15926, V3.Lp_chr7_0.1G11724, V3.Lp_chr5_0G13226, V3.Lp_chr2_0G12354, V3.Lp_chr7_0.1G6898, V3.Lp_chr3_0G17594
